Organism: Hansschlegelia quercus. Proteins placed by automatic annotation (unreviewed entries).

Member: glycerol-3-phosphate dehydrogenase [NAD(P)(+)] (EC 1.1.1.94); glycerol-3-phosphate dehydrogenase (NAD(+)) (EC 1.1.1.8). Genes: gpsA (EYR15_08390, A0A4Q9GL61)
  sn-glycerol 3-phosphate + NAD(+) = dihydroxyacetone phosphate + NADH + H(+) [RHEA:11092]
  sn-glycerol 3-phosphate + NADP(+) = dihydroxyacetone phosphate + NADPH + H(+) [RHEA:11096]

Pathway: glycerophospholipid metabolism (membrane lipid metabolism) in Hansschlegelia quercus.
